# Valine, leucine and isoleucine degradation - Streptomyces chartreusis
KEGG pathway scha00280
Organism: Streptomyces chartreusis (Prokaryotes > Bacteria > Actinomycetota > Streptomyces)
Genes are placed on KEGG's reference pathway by orthology. The organism may not use every step.
Class: Metabolism > Amino acid metabolism

## Propanoyl-CoA metabolism, propanoyl-CoA => succinyl-CoA (module M00741, complete in this genome)
1. Propanoyl-CoA => (S)-Methylmalonyl-CoA. ATP + Propanoyl-CoA + HCO3- <=> ADP + Orthophosphate + (S)-Methylmalonyl-CoA (R01859, EC 6.4.1.3). Catalysed by acetyl-CoA/propionyl-CoA/long-chain acyl-CoA carboxylase, biotin carboxylase, biotin carboxyl carrier protein: CP983_16100, CP983_27875; propionyl-CoA/long-chain acyl-CoA carboxylase carboxyl transferase subunit: CP983_16075; acyl-CoA carboxylase epsilon subunit: CP983_16080.
2. (S)-Methylmalonyl-CoA <=> (R)-Methylmalonyl-CoA. (R)-Methylmalonyl-CoA <=> (S)-Methylmalonyl-CoA (R02765, EC 5.1.99.1). Catalysed by methylmalonyl-CoA/ethylmalonyl-CoA epimerase: mce (CP983_13765), CP983_20520.
3. (R)-Methylmalonyl-CoA <=> Succinyl-CoA (R00833, EC 5.4.99.2). Catalysed by methylmalonyl-CoA mutase: CP983_08535, CP983_08540; methylmalonyl-CoA mutase, N-terminal domain: CP983_16345.

## Leucine degradation, leucine => acetoacetate + acetyl-CoA (module M00036, partly present)
1. L-Leucine <=> 4-Methyl-2-oxopentanoate. L-Leucine + 2-Oxoglutarate <=> 4-Methyl-2-oxopentanoate + L-Glutamate (R01090, EC 2.6.1.42). Catalysed by branched-chain amino acid aminotransferase: CP983_35440, CP983_13035.
2. 4-Methyl-2-oxopentanoate + Enzyme N6-(lipoyl)lysine => [Dihydrolipoyllysine-residue (2-methylpropanoyl)transferase] S-(3-methylbutanoyl)dihydrolipoyllysine. 4-Methyl-2-oxopentanoate + Thiamin diphosphate <=> 3-Methyl-1-hydroxybutyl-ThPP + CO2 (R07601, EC 1.2.4.4). Catalysed by 2-oxoisovalerate dehydrogenase E1 component subunit alpha: pdhA (CP983_21190), pdhA (CP983_21260); 2-oxoisovalerate dehydrogenase E1 component subunit beta: CP983_21185, CP983_21255. Then: 3-Methyl-1-hydroxybutyl-ThPP + Enzyme N6-(lipoyl)lysine <=> [Dihydrolipoyllysine-residue (2-methylpropanoyl)transferase] S-(3-methylbutanoyl)dihydrolipoyllysine + Thiamin diphosphate (R07602, EC 1.2.4.4). Catalysed by 2-oxoisovalerate dehydrogenase E1 component subunit alpha: pdhA; 2-oxoisovalerate dehydrogenase E1 component subunit beta: CP983_21185, CP983_21255.
3. [Dihydrolipoyllysine-residue (2-methylpropanoyl)transferase] S-(3-methylbutanoyl)dihydrolipoyllysine => 3-Methylbutanoyl-CoA + Enzyme N6-(dihydrolipoyl)lysine. 3-Methylbutanoyl-CoA + Enzyme N6-(dihydrolipoyl)lysine <=> CoA + [Dihydrolipoyllysine-residue (2-methylpropanoyl)transferase] S-(3-methylbutanoyl)dihydrolipoyllysine (R04097, EC 2.3.1.168). Catalysed by 2-oxoisovalerate dehydrogenase E2 component (dihydrolipoyl transacylase): CP983_21180, CP983_21250.
4. Enzyme N6-(dihydrolipoyl)lysine => Enzyme N6-(lipoyl)lysine. Enzyme N6-(dihydrolipoyl)lysine + NAD+ <=> Enzyme N6-(lipoyl)lysine + NADH + H+ (R07618, EC 1.8.1.4). Catalysed by dihydrolipoyl dehydrogenase: lpdA (CP983_38670), lpdA (CP983_31355).
5. From the product of step 3: 3-Methylbutanoyl-CoA => 3-Methylcrotonyl-CoA. 3-Methylbutanoyl-CoA + FAD <=> 3-Methylcrotonyl-CoA + FADH2 (R04095, EC 1.3.8.7). Catalysed by acyl-CoA dehydrogenase: CP983_34485, CP983_39890, CP983_39895, CP983_43355, CP983_10680.
6. 3-Methylcrotonyl-CoA => 3-Methylglutaconyl-CoA. ATP + 3-Methylcrotonyl-CoA + HCO3- <=> ADP + Orthophosphate + 3-Methylglutaconyl-CoA (R04138, EC 6.4.1.4). Catalysed by 3-methylcrotonyl-CoA carboxylase alpha subunit: CP983_27420; 3-methylcrotonyl-CoA carboxylase beta subunit: CP983_27425.
7. 3-Methylglutaconyl-CoA <=> (S)-3-Hydroxy-3-methylglutaryl-CoA. Reaction R02085. No gene is listed for this step.
8. (S)-3-Hydroxy-3-methylglutaryl-CoA => Acetoacetate. (S)-3-Hydroxy-3-methylglutaryl-CoA <=> Acetyl-CoA + Acetoacetate (R01360, EC 4.1.3.4). Catalysed by hydroxymethylglutaryl-CoA lyase: CP983_27415.

## Further reactions
3-Methyl-2-oxobutanoic acid + Thiamin diphosphate => 2-Methyl-1-hydroxypropyl-ThPP. 3-Methyl-2-oxobutanoic acid + Thiamin diphosphate <=> 2-Methyl-1-hydroxypropyl-ThPP + CO2 (R07599, EC 1.2.4.4). Catalysed by 2-oxoisovalerate dehydrogenase E1 component subunit alpha: pdhA; 2-oxoisovalerate dehydrogenase E1 component subunit beta: CP983_21185, CP983_21255.
2-Methyl-1-hydroxypropyl-ThPP + Enzyme N6-(lipoyl)lysine <=> [Dihydrolipoyllysine-residue (2-methylpropanoyl)transferase] S-(2-methylpropanoyl)dihydrolipoyllysine + Thiamin diphosphate (R07600, EC 1.2.4.4). Catalysed by 2-oxoisovalerate dehydrogenase E1 component subunit alpha: pdhA; 2-oxoisovalerate dehydrogenase E1 component subunit beta: CP983_21185, CP983_21255.
(S)-3-Methyl-2-oxopentanoic acid + Thiamin diphosphate => 2-Methyl-1-hydroxybutyl-ThPP. (S)-3-Methyl-2-oxopentanoic acid + Thiamin diphosphate <=> 2-Methyl-1-hydroxybutyl-ThPP + CO2 (R07603, EC 1.2.4.4). Catalysed by 2-oxoisovalerate dehydrogenase E1 component subunit alpha: pdhA; 2-oxoisovalerate dehydrogenase E1 component subunit beta: CP983_21185, CP983_21255.
Enzyme N6-(lipoyl)lysine + 2-Methyl-1-hydroxybutyl-ThPP => [Dihydrolipoyllysine-residue (2-methylpropanoyl)transferase] S-(2-methylbutanoyl)dihydrolipoyllysine + Thiamin diphosphate. 2-Methyl-1-hydroxybutyl-ThPP + Enzyme N6-(lipoyl)lysine <=> [Dihydrolipoyllysine-residue (2-methylpropanoyl)transferase] S-(2-methylbutanoyl)dihydrolipoyllysine + Thiamin diphosphate (R07604, EC 1.2.4.4). Catalysed by 2-oxoisovalerate dehydrogenase E1 component subunit alpha: pdhA; 2-oxoisovalerate dehydrogenase E1 component subunit beta: CP983_21185, CP983_21255.
[Dihydrolipoyllysine-residue (2-methylpropanoyl)transferase] S-(2-methylbutanoyl)dihydrolipoyllysine => (S)-2-Methylbutanoyl-CoA + Enzyme N6-(dihydrolipoyl)lysine. (S)-2-Methylbutanoyl-CoA + Enzyme N6-(dihydrolipoyl)lysine <=> CoA + [Dihydrolipoyllysine-residue (2-methylpropanoyl)transferase] S-(2-methylbutanoyl)dihydrolipoyllysine (R03174, EC 2.3.1.168). Catalysed by 2-oxoisovalerate dehydrogenase E2 component (dihydrolipoyl transacylase): CP983_21180, CP983_21250.
(S)-2-Methylbutanoyl-CoA => 2-Methylbut-2-enoyl-CoA. (S)-2-Methylbutanoyl-CoA + Acceptor <=> 2-Methylbut-2-enoyl-CoA + Reduced acceptor (R03172, EC 1.3.8.5, 1.3.8.7). Catalysed by acyl-CoA dehydrogenase: CP983_34485, CP983_39890, CP983_39895, CP983_43355, CP983_10680; short-chain 2-methylacyl-CoA dehydrogenase: CP983_27410.
2-Methylbut-2-enoyl-CoA => (2S,3S)-3-Hydroxy-2-methylbutanoyl-CoA. (2S,3S)-3-Hydroxy-2-methylbutanoyl-CoA <=> 2-Methylbut-2-enoyl-CoA + H2O (R04204, EC 4.2.1.17). Catalysed by enoyl-CoA hydratase: CP983_13390; 3-hydroxyacyl-CoA dehydrogenase / enoyl-CoA hydratase / 3-hydroxybutyryl-CoA epimerase: CP983_06610.
(2S,3S)-3-Hydroxy-2-methylbutanoyl-CoA <=> 2-Methylacetoacetyl-CoA. (2S,3S)-3-Hydroxy-2-methylbutanoyl-CoA + NAD+ <=> 2-Methylacetoacetyl-CoA + NADH + H+ (R04203, EC 1.1.1.35). Catalysed by 3-hydroxyacyl-CoA dehydrogenase / enoyl-CoA hydratase / 3-hydroxybutyryl-CoA epimerase: CP983_06610.
2-Methylacetoacetyl-CoA => Propanoyl-CoA + Acetyl-CoA. Propanoyl-CoA + Acetyl-CoA <=> CoA + 2-Methylacetoacetyl-CoA (R00927, EC 2.3.1.16). Catalysed by acetyl-CoA acyltransferase: CP983_36710, CP983_10385.
Acetyl-CoA <=> Acetoacetyl-CoA. 2 Acetyl-CoA <=> CoA + Acetoacetyl-CoA (R00238, EC 2.3.1.16, 2.3.1.9). Catalysed by acetyl-CoA C-acetyltransferase: CP983_32235, CP983_40490, CP983_06615, CP983_13760, CP983_18195, CP983_25765, CP983_30405; acetyl-CoA acyltransferase: CP983_36710, CP983_10385.
[Dihydrolipoyllysine-residue (2-methylpropanoyl)transferase] S-(2-methylpropanoyl)dihydrolipoyllysine => 2-Methylpropanoyl-CoA + Enzyme N6-(dihydrolipoyl)lysine. 2-Methylpropanoyl-CoA + Enzyme N6-(dihydrolipoyl)lysine <=> CoA + [Dihydrolipoyllysine-residue (2-methylpropanoyl)transferase] S-(2-methylpropanoyl)dihydrolipoyllysine (R02662, EC 2.3.1.168). Catalysed by 2-oxoisovalerate dehydrogenase E2 component (dihydrolipoyl transacylase): CP983_21180, CP983_21250.
2-Methylpropanoyl-CoA => 2-Methylprop-2-enoyl-CoA. 2-Methylpropanoyl-CoA + Acceptor <=> 2-Methylprop-2-enoyl-CoA + Reduced acceptor (R02661, EC 1.3.8.5, 1.3.8.7). Catalysed by acyl-CoA dehydrogenase: CP983_34485, CP983_39890, CP983_39895, CP983_43355, CP983_10680; short-chain 2-methylacyl-CoA dehydrogenase: CP983_27410.
2-Methylprop-2-enoyl-CoA => (S)-3-Hydroxyisobutyryl-CoA. 2-Methylprop-2-enoyl-CoA + H2O <=> (S)-3-Hydroxyisobutyryl-CoA (R04224, EC 4.2.1.17). Catalysed by enoyl-CoA hydratase: CP983_13390; 3-hydroxyacyl-CoA dehydrogenase / enoyl-CoA hydratase / 3-hydroxybutyryl-CoA epimerase: CP983_06610.
(S)-3-Hydroxyisobutyrate <=> (S)-Methylmalonate semialdehyde. (S)-3-Hydroxyisobutyrate + NAD+ <=> (S)-Methylmalonate semialdehyde + NADH + H+ (R05066, EC 1.1.1.31). Catalysed by 3-hydroxyisobutyrate dehydrogenase: CP983_06235, CP983_02085, CP983_10415.
(S)-Methylmalonate semialdehyde => Methylmalonate. (S)-Methylmalonate semialdehyde + NAD+ + H2O <=> Methylmalonate + NADH + H+ (R03869, EC 1.2.1.3). Catalysed by aldehyde dehydrogenase (NAD+): CP983_34385, CP983_43155, CP983_00145, CP983_16150, CP983_19105, CP983_30480.
Methylmalonate => (R)-Methylmalonyl-CoA. Methylmalonate + CoA + ATP <=> (R)-Methylmalonyl-CoA + AMP + Diphosphate (R03383, EC 6.2.1.-). Catalysed by malonyl-CoA/methylmalonyl-CoA synthetase: CP983_29725.
3-Methylcrotonyl-CoA <=> 3-Hydroxyisovaleryl-CoA. 3-Hydroxyisovaleryl-CoA <=> 3-Methylcrotonyl-CoA + H2O (R04137, EC 4.2.1.17). Catalysed by enoyl-CoA hydratase: CP983_13390; 3-hydroxyacyl-CoA dehydrogenase / enoyl-CoA hydratase / 3-hydroxybutyryl-CoA epimerase: CP983_06610.
Acetoacetate <=> Acetoacetyl-CoA. Succinyl-CoA + Acetoacetate <=> Succinate + Acetoacetyl-CoA (R00410, EC 2.8.3.5). Catalysed by 3-oxoacid CoA-transferase subunit A: CP983_06785; 3-oxoacid CoA-transferase subunit B: CP983_06790.
Acetoacetate => Acetoacetyl-CoA. ATP + Acetoacetate + CoA <=> AMP + Diphosphate + Acetoacetyl-CoA (R01357, EC 6.2.1.16). Catalysed by acetoacetyl-CoA synthetase: CP983_36290.
L-Valine <=> 3-Methyl-2-oxobutanoic acid. L-Valine + 2-Oxoglutarate <=> 3-Methyl-2-oxobutanoic acid + L-Glutamate (R01214, EC 2.6.1.42). Catalysed by branched-chain amino acid aminotransferase: CP983_35440, CP983_13035.
L-Valine <=> 3-Methyl-2-oxobutanoic acid. L-Valine + H2O + NAD+ <=> 3-Methyl-2-oxobutanoic acid + Ammonia + NADH + H+ (R01434, EC 1.4.1.23). Catalysed by valine dehydrogenase (NAD+): CP983_22500.
2-Methyl-3-oxopropanoate => Propanoyl-CoA. 2-Methyl-3-oxopropanoate + CoA + NAD+ <=> Propanoyl-CoA + CO2 + NADH + H+ (R00922, EC 1.2.1.27). Catalysed by malonate-semialdehyde dehydrogenase (acetylating) / methylmalonate-semialdehyde dehydrogenase: CP983_05435, mmsA (CP983_27700).
L-Isoleucine <=> (S)-3-Methyl-2-oxopentanoic acid. L-Isoleucine + 2-Oxoglutarate <=> (S)-3-Methyl-2-oxopentanoic acid + L-Glutamate (R02199, EC 2.6.1.42). Catalysed by branched-chain amino acid aminotransferase: CP983_35440, CP983_13035.
L-3-Aminoisobutanoate <=> (S)-Methylmalonate semialdehyde. L-3-Aminoisobutanoate + 2-Oxoglutarate <=> (S)-Methylmalonate semialdehyde + L-Glutamate (R04188, EC 2.6.1.22). Catalysed by 4-aminobutyrate aminotransferase / (S)-3-amino-2-methylpropionate transaminase / 5-aminovalerate transaminase: gabT (CP983_12335).

## Modules complete in this genome
Propanoyl-CoA metabolism, propanoyl-CoA => succinyl-CoA (M00741)
